UDP-N-acetyl-alpha-D-glucosamine biosynthesis in Pelagomonas calceolata

Class: Nucleotide-sugar biosynthesis. Proteins placed by automatic annotation (unreviewed entries).

Sub-pathway: N-acetyl-alpha-D-glucosamine 1-phosphate from alpha-D-glucosamine 6-phosphate (route I)
Step 2 of 2: phosphoacetylglucosamine mutase (EC 5.4.2.3). Genes: PECAL_4P26170 (A0A8J2SR41)
  N-acetyl-alpha-D-glucosamine 1-phosphate = N-acetyl-D-glucosamine 6-phosphate [RHEA:23804]

Not placed at a step:
Other members. Genes: PECAL_4P10320 (A0A8J2WYP7)
